Butanoate metabolism in Cyanothece sp. (strain PCC 7424)
Subsystem of Path2Models BMID000000141114, a genome-scale metabolic model of Cyanothece sp. (strain PCC 7424). It holds 17 reactions and 24 genes.
The model assigns no subsystems; reactions are grouped by the KEGG pathway of their KEGG reaction, so a group may be only a fragment of its pathway. Arrows are two-way because the pipeline did not curate directions.

- CoA + acetoacetyl-CoA(4-) <-> 2 acetyl-CoA(4-) in the intracellular. Acetyl-CoA:acetyl-CoA C-acetyltransferase (EC 2.3.1.16, 2.3.1.9), encoded by PCC7424_0494.
- CoA + pyruvate <-> acetyl-CoA(4-) + formate in the intracellular. Acetyl-CoA:formate C-acetyltransferase (EC 1.97.1.4, 2.3.1.54), encoded by PCC7424_2838 or PCC7424_0247 or PCC7424_0443 or PCC7424_0585 or PCC7424_1029 or MetaCyc_GJP7_2872_MONOMER.
- H(+) + CO(2) + reduced ferredoxin + acetyl-CoA(4-) <-> CoA + oxidized ferredoxin + pyruvate in the intracellular. pyruvate:ferredoxin 2-oxidoreductase (CoA-acetylating) (EC 1.2.7.-, 1.2.7.1), encoded by PCC7424_0247 or PCC7424_0443 or PCC7424_0585 or PCC7424_1029 or PCC7424_2838 or PCC7424_1261.
- H(+) + 2 pyruvate <-> CO(2) + 2-acetyllactate in the intracellular. pyruvate:pyruvate acetaldehydetransferase (decarboxylating) (EC 2.2.1.6, 4.1.3.18), encoded by PCC7424_0688 or PCC7424_1457 or PCC7424_4988 or MetaCyc_GJP7_692_MONOMER or MetaCyc_GJP7_5043_MONOMER or MetaCyc_GJP7_1475_MONOMER.
- 4-oxobutanoate + L-alanine zwitterion <-> 4-aminobutanoate + pyruvate in the intracellular. 4-aminobutyrate transaminase (pyruvate dependent) (EC 2.6.1.-, 2.6.1.96), encoded by PCC7424_4452.
- 4-oxobutanoate + L-glutamate <-> 4-aminobutanoate + 2-oxoglutarate in the intracellular. 4-aminobutanoate:2-oxoglutarate aminotransferase (EC 2.6.1.19), encoded by PCC7424_4452.
- acetyl-CoA(4-) + butyrate <-> butanoyl-CoA + acetate in the intracellular. Butanoyl-CoA:acetate CoA-transferase (EC 2.8.3.8), no gene assigned.
- H(+) + NADH(2-) + butanoyl-CoA <-> butanal + CoA + NAD(+) in the intracellular. butanal:NAD+ oxidoreductase (CoA-acylating) (EC 1.2.1.10, 1.2.1.57), encoded by PCC7424_3674.
- H(+) + butanal + NADPH <-> butan-1-ol + NADP(+) in the intracellular. R03545 (EC 1.1.1.-), no gene assigned.
- H(+) + NADH(2-) + butanal <-> butan-1-ol + NAD(+) in the intracellular. R03544 (EC 1.1.1.-), no gene assigned.
- (R)-3-hydroxybutanoate + NAD(+) <-> H(+) + NADH(2-) + acetoacetate in the intracellular. (R)-3-Hydroxybutanoate:NAD+ oxidoreductase (EC 1.1.1.30), encoded by PCC7424_0442.
- diphosphate(3-) + acetoacetyl-CoA(4-) + AMP <-> CoA + acetoacetate + ATP in the intracellular. Acetoacetate:CoA ligase (AMP-forming) (EC 6.2.1.16), encoded by PCC7424_4886.
- 2 H(+) + NADH(2-) + succinate(2-) <-> 4-oxobutanoate + H2O + NAD(+) in the intracellular. Succinate-semialdehyde:NAD+ oxidoreductase (EC 1.2.1.16, 1.2.1.24), encoded by PCC7424_2737.
- 2 H(+) + succinate(2-) + NADPH <-> 4-oxobutanoate + H2O + NADP(+) in the intracellular. Succinate-semialdehyde:NADP+ oxidoreductase (EC 1.2.1.16, 1.2.1.79), encoded by PCC7424_2737 or MetaCyc_GJP7_2238_MONOMER.
- CoA + poly(3-hydroxybutyrate) <-> (R)-3-hydroxybutanoyl-CoA(4-) in the intracellular. R04254 (EC 2.3.1.-), encoded by PCC7424_0497.
- H2O + crotonoyl-CoA(4-) <-> (R)-3-hydroxybutanoyl-CoA(4-) in the intracellular. (3R)-3-Hydroxybutanoyl-CoA hydro-lyase (EC 1.1.1.36, 4.2.1.55), encoded by MetaCyc_GJP7_1632_MONOMER.
- succinate(2-) + Ubiquinone <-> Ubiquinol + fumarate(2-) in the intracellular. Succinate:ubiquinone oxidoreductase (EC 1.3.5.1), encoded by PCC7424_1687 or PCC7424_5330.